GMP biosynthesis via salvage pathway in Thalassovita gelatinovora

Class: Purine metabolism. Proteins placed by automatic annotation (unreviewed entries).

Sub-pathway: GMP from guanine
Step 1 of 1: hypoxanthine phosphoribosyltransferase (EC 2.4.2.8); xanthine phosphoribosyltransferase (EC 2.4.2.22). Genes: gpt (TG4357_00233, A0A0P1F4E1)
  GMP + diphosphate = guanine + 5-phospho-alpha-D-ribose 1-diphosphate [RHEA:25424]
  IMP + diphosphate = hypoxanthine + 5-phospho-alpha-D-ribose 1-diphosphate [RHEA:17973]
  XMP + diphosphate = xanthine + 5-phospho-alpha-D-ribose 1-diphosphate [RHEA:10800]
